pulmonary plasma cell granuloma
Mus musculus, Rat Genome Database disease ontology annotations

A lung disease that is characterized by an inflammatory lesion that is composed of plasma cells and fibrous tissue.

Identifier: DOID:3677
Synonyms: Inflammatory Pseudotumor of Lung; Inflammatory Pulmonary Pseudotumor; Inflammatory Pulmonary Pseudotumors; lymphocytic pseudotumor of lung; Plasma Cell Granuloma of Lung; sclerosing hemangiocytoma of lung
Parent terms: is a lung disease
Evidence codes: ISO sequence orthology

Genes annotated directly (2):
- Alk (anaplastic lymphoma kinase): ISO from CTD PMID:21430068
- Ppfibp1 (PTPRF interacting protein, binding protein 1 (liprin beta 1)): ISO from CTD PMID:21430068
